Glutathione biosynthesis in Alicycliphilus denitrificans K601

Class: Sulfur metabolism. Proteins placed by automatic annotation (unreviewed entries).

Sub-pathway: glutathione from L-cysteine and L-glutamate
Step 1 of 2: glutamate--cysteine ligase (EC 6.3.2.2). Genes: gshA (Alide2_2262, F4GAJ1)
  L-cysteine + L-glutamate + ATP = gamma-L-glutamyl-L-cysteine + ADP + phosphate + H(+) [RHEA:13285]
Step 2 of 2: glutathione synthase (EC 6.3.2.3). Genes: gshB (Alide2_4451, F4G996)
  gamma-L-glutamyl-L-cysteine + glycine + ATP = glutathione + ADP + phosphate + H(+) [RHEA:13557]
